A KEGG organism pathway
Organism: Vibrio mimicus (Prokaryotes > Bacteria > other Gammaproteobacteria > Vibrio)
Projected from a reference pathway through KEGG orthologs, so not all of it need apply to this organism.

## Reactions
- Malonyl-CoA + Acyl-carrier protein => Malonyl-[acyl-carrier protein]. Malonyl-CoA + Acyl-carrier protein <=> CoA + Malonyl-[acyl-carrier protein] (R01626, EC 2.3.1.39). Catalysed by [acyl-carrier-protein] S-malonyltransferase: fabD (AL543_19385).
- Apo-[acyl-carrier protein] => Acyl-carrier protein. CoA + Apo-[acyl-carrier protein] <=> Adenosine 3',5'-bisphosphate + Acyl-carrier protein (R01625, EC 2.7.8.7). Catalysed by holo-[acyl-carrier protein] synthase: AL543_07100.

## Other genes on the map
- AL543_19375: acyl carrier protein [K02078]

Name of this pathway: Mycolic acid biosynthesis - Vibrio mimicus
KEGG pathway vmi00074
Class: Metabolism > Lipid metabolism

Mycolic acids are alpha-alkyl, beta-hydroxy long-chain fatty acids, which are essential components of the cell walls of mycobacteria and related bacteria such as Nocardia and Rhodococcus. The structures of mycolic acids are composed of a meromycolic chain and an alpha-branch. Functional groups and carbon chain lengths vary depending on the genus, species and strain levels of bacteria. Corynebacteria also synthesize mycolic acids, called corynomycolic acids, which are shorter and less modified than mycobacterial mycolic acids. In mycobacteria, the biosynthetic pathway starts with de novo synthesis and elongation of fatty acids by FAS I and FAS II, respectively. FAS II products undergo further elongation, desaturation and modification to produce meromycolic acids, while carboxylation of very-long-chain acyl-CoA further elongated by FAS I yields carboxyacyl-CoA (alpha-branch). Mycolic beta-ketoester formed by condensation of the activated meromycolic chain and the carboxylated acyl chain, upon reduction, leads to the mature mycolate, TMM (trehalose monomycolate). Mycolyltransferase (Ag85) then catalyzes the transfer of a mycolate from TMM to the cell wall arabinogalactan and to other TMMs to form mAGP and TDM (trehalose dimycolate), respectively.
